One subsystem of AGORA2 Collinsella intestinalis DSM 13280, a genome-scale metabolic model of Collinsella intestinalis DSM 13280, version 2.01: 26 reactions and 1 gene.

reaction | equation | compartment | EC | gene rule | PMID
3-oxoacyl-[acyl-carrier-protein] reductase (n-C10:0) | 3-Oxodecanoyl-[acyl-carrier protein] + H+ + NADPH <=> (R)-3-Hydroxydecanoyl-[acyl-carrier protein] + NADP+ | cytosol | 1.1.1.100 | 521003.7.peg.921 | -
10-methyl-3-oxo-undecanoyl-ACPNADP+ oxidoreductase | 10-methyl-3-oxo-undecanoyl-ACP + H+ + NADPH <=> 10-methyl-3-hydroxy-undecanoyl-ACP + NADP+ | cytosol | 1.1.1.100 | 521003.7.peg.921 | -
10-methyl-3-oxo-dodecanoyl-ACPNADP+ oxidoreductase | 10-methyl-3-oxo-dodecanoyl-ACP + H+ + NADPH <=> 10-methyl-3-hydroxy-dodecanoyl-ACP + NADP+ | cytosol | 1.1.1.100 | 521003.7.peg.921 | -
11-methyl-3-oxo-dodecanoyl-ACPNADP+ oxidoreductase | 11-methyl-3-oxo-dodecanoyl-ACP + H+ + NADPH <=> 11-methyl-3-hydroxy-dodecanoyl-ACP + NADP+ | cytosol | 1.1.1.100 | 521003.7.peg.921 | -
3-oxoacyl-[acyl-carrier-protein] reductase (n-C12:0) | 3-Oxododecanoyl-[acyl-carrier protein] + H+ + NADPH <=> (R)-3-Hydroxydodecanoyl-[acyl-carrier protein] + NADP+ | cytosol | 1.1.1.100 | 521003.7.peg.921 | -
12-methyl-3-oxo-tridecanoyl-ACPNADP+ oxidoreductase | 12-methyl-3-oxo-tridecanoyl-ACP + H+ + NADPH <=> 12-methyl-3-hydroxy-tridecanoyl-ACP + NADP+ | cytosol | 1.1.1.100 | 521003.7.peg.921 | -
12-methyl-3-oxo-tetra-decanoyl-ACPNADP+ oxidoreductase | 12-methyl-3-oxo-tetra-decanoyl-ACP + H+ + NADPH <=> 12-methyl-3-hydroxy-tetra-decanoyl-ACP + NADP+ | cytosol | 1.1.1.100 | 521003.7.peg.921 | -
13-methyl-3-oxo-tetra-decanoyl-ACPNADP+ oxidoreductase | 13-methyl-3-oxo-tetra-decanoyl-ACP + H+ + NADPH <=> 13-methyl-3-hydroxy-tetra-decanoyl-ACP + NADP+ | cytosol | 1.1.1.100 | 521003.7.peg.921 | -
3-oxoacyl-[acyl-carrier-protein] reductase (n-C14:0) | 3-Oxotetradecanoyl-[acyl-carrier protein] + H+ + NADPH <=> (R)-3-Hydroxytetradecanoyl-[acyl-carrier protein] + NADP+ | cytosol | 1.1.1.100 | 521003.7.peg.921 | -
14-methyl-3-oxo-pentadecanoyl-ACPNADP+ oxidoreductase | 14-methyl-3-oxo-pentadecanoyl-ACP + H+ + NADPH <=> 14-methyl-3-hydroxy-pentadecanoyl-ACP + NADP+ | cytosol | 1.1.1.100 | 521003.7.peg.921 | -
14-methyl-3-oxo-hexa-decanoyl-ACPNADP+ oxidoreductase | 14-methyl-3-oxo-hexa-decanoyl-ACP + H+ + NADPH <=> 14-methyl-3-hydroxy-hexa-decanoyl-ACP + NADP+ | cytosol | 1.1.1.100 | 521003.7.peg.921 | -
15-methyl-3-oxo-hexa-decanoyl-ACPNADP+ oxidoreductase | 15-methyl-3-oxo-hexa-decanoyl-ACP + H+ + NADPH <=> 15-methyl-3-hydroxy-hexa-decanoyl-ACP + NADP+ | cytosol | 1.1.1.100 | 521003.7.peg.921 | -
3-oxoacyl-[acyl-carrier-protein] reductase (n-C16:0) | 3-Oxohexadecanoyl-[acyl-carrier protein] + H+ + NADPH <=> R-3-hydroxypalmitoyl-[acyl-carrier protein] + NADP+ | cytosol | 1.1.1.100 | 521003.7.peg.921 | -
3-oxoacyl-[acyl-carrier-protein] reductase (n-C18:0) | 3-Oxooctadecanoyl-[acyl-carrier protein] + H+ + NADPH <=> (R)-3-Hydroxyoctadecanoyl-[acyl-carrier protein] + NADP+ | cytosol | 1.1.1.100 | 521003.7.peg.921 | -
3-oxoacyl-[acyl-carrier-protein] reductase (n-C4:0) | Acetoacetyl-ACP + H+ + NADPH <=> (3R)-3-Hydroxyacyl-[acyl-carrier protein] + NADP+ | cytosol | 1.1.1.100 | 521003.7.peg.921 | -
4-methyl-3-oxo-pentanoyl-ACPNADP+ oxidoreductase | 4-methyl-3-oxo-pentanoyl-ACP + H+ + NADPH <=> 4-methyl-3-hydroxy-pentanoyl-ACP + NADP+ | cytosol | 1.1.1.100 | 521003.7.peg.921 | -
4-methyl-3-oxo-hexanoyl-ACPNADP+ oxidoreductase | 4-methyl-3-oxo-hexanoyl-ACP + H+ + NADPH <=> 4-methyl-3-hydroxy-hexanoyl-ACP + NADP+ | cytosol | 1.1.1.100 | 521003.7.peg.921 | -
5-methyl-3-oxo-hexanoyl-ACPNADP+ oxidoreductase | 5-methyl-3-oxo-hexanoyl-ACP + H+ + NADPH <=> 5-methyl-3-hydroxy-hexanoyl-ACP + NADP+ | cytosol | 1.1.1.100 | 521003.7.peg.921 | -
3-oxoacyl-[acyl-carrier-protein] reductase (n-C6:0) | 3-Oxohexanoyl-[acyl-carrier protein] + H+ + NADPH <=> (R)-3-Hydroxyhexanoyl-[acyl-carrier protein] + NADP+ | cytosol | 1.1.1.100 | 521003.7.peg.921 | -
6-methyl-3-oxo-heptanoyl-ACPNADP+ oxidoreductase | 6-methyl-3-oxo-heptanoyl-ACP + H+ + NADPH <=> 6-methyl-3-hydroxy-heptanoyl-ACP + NADP+ | cytosol | 1.1.1.100 | 521003.7.peg.921 | -
6-methyl-3-oxo-octanoyl-ACPNADP+ oxidoreductase | 6-methyl-3-oxo-octanoyl-ACP + H+ + NADPH <=> 6-methyl-3-hydroxy-octanoyl-ACP + NADP+ | cytosol | 1.1.1.100 | 521003.7.peg.921 | -
7-methyl-3-oxo-octanoyl-ACPNADP+ oxidoreductase | 7-methyl-3-oxo-octanoyl-ACP + H+ + NADPH <=> 7-methyl-3-hydroxy-octanoyl-ACP + NADP+ | cytosol | 1.1.1.100 | 521003.7.peg.921 | -
3-oxoacyl-[acyl-carrier-protein] reductase (n-C8:0) | 3-Oxooctanoyl-[acyl-carrier protein] + H+ + NADPH <=> (R)-3-Hydroxyoctanoyl-[acyl-carrier protein] + NADP+ | cytosol | 1.1.1.100 | 521003.7.peg.921 | -
8-methyl-3-oxo-decanoyl-ACPNADP+ oxidoreductase | 8-methyl-3-oxo-decanoyl-ACP + H+ + NADPH <=> 8-methyl-3-hydroxy-decanoyl-ACP + NADP+ | cytosol | 1.1.1.100 | 521003.7.peg.921 | -
8-methyl-3-oxo-nonanoyl-ACPNADP+ oxidoreductase | 8-methyl-3-oxo-nonanoyl-ACP + H+ + NADPH <=> 8-methyl-3-hydroxy-nonanoyl-ACP + NADP+ | cytosol | 1.1.1.100 | 521003.7.peg.921 | -
9-methyl-3-oxo-decanoyl-ACPNADP+ oxidoreductase | 9-methyl-3-oxo-decanoyl-ACP + H+ + NADPH <=> 9-methyl-3-hydroxy-decanoyl-ACP + NADP+ | cytosol | 1.1.1.100 | 521003.7.peg.921 | -

Subsystem: Fatty acid synthesis